Organism: Sequoiadendron giganteum
Source: MapMan bin assignment (PLAZA 5.0)

V-type ATPase complex (14):
SEGI_28920, SEGI_40634, SEGI_41454, SEGI_41399, SEGI_12720, SEGI_18541, SEGI_25036, SEGI_32061, SEGI_03101, SEGI_17760, SEGI_15623, SEGI_35214, SEGI_35414, SEGI_20998

P-type ATPase superfamily (50):
SEGI_38384, SEGI_06398, SEGI_19491, SEGI_28753, SEGI_15879, SEGI_07635, SEGI_31984, SEGI_30969, SEGI_38217, SEGI_32001, SEGI_05205, SEGI_13082, SEGI_29105, SEGI_23524, SEGI_27805, SEGI_34330, SEGI_26984, SEGI_14449, SEGI_23565, SEGI_03337, SEGI_15285, SEGI_23818, SEGI_19937, SEGI_13619, SEGI_37969,
SEGI_03837, SEGI_24930, SEGI_00269, SEGI_06064, SEGI_00929, SEGI_13611, SEGI_16533, SEGI_11553, SEGI_41035, SEGI_35077, SEGI_29580, SEGI_12445, SEGI_32818, SEGI_27378, SEGI_06157, SEGI_27454, SEGI_31084, SEGI_27607, SEGI_07062, SEGI_03152, SEGI_14879, SEGI_12721, SEGI_05024, SEGI_37469, SEGI_39528

ABC superfamily (152):
SEGI_00370, SEGI_00911, SEGI_00969, SEGI_00972, SEGI_00988, SEGI_01033, SEGI_01071, SEGI_01696, SEGI_02089, SEGI_02890, SEGI_03560, SEGI_03596, SEGI_03685, SEGI_04285, SEGI_05233, SEGI_05329, SEGI_05622, SEGI_05658, SEGI_05801, SEGI_06002, SEGI_06201, SEGI_06224, SEGI_07184, SEGI_07761, SEGI_07960,
SEGI_08007, SEGI_08155, SEGI_08181, SEGI_09332, SEGI_09381, SEGI_09574, SEGI_09837, SEGI_10523, SEGI_10984, SEGI_11153, SEGI_11219, SEGI_11502, SEGI_11874, SEGI_11927, SEGI_12362, SEGI_12527, SEGI_12607, SEGI_13869, SEGI_13874, SEGI_14229, SEGI_14328, SEGI_14462, SEGI_14554, SEGI_14576, SEGI_14643,
SEGI_14727, SEGI_14852, SEGI_15065, SEGI_15288, SEGI_15971, SEGI_16070, SEGI_16561, SEGI_17056, SEGI_17108, SEGI_17546, SEGI_17572, SEGI_17623, SEGI_17771, SEGI_18209, SEGI_18247, SEGI_18786, SEGI_18793, SEGI_18817, SEGI_18878, SEGI_18965, SEGI_19159, SEGI_19381, SEGI_19428, SEGI_19608, SEGI_19829,
SEGI_20554, SEGI_20774, SEGI_20778, SEGI_20793, SEGI_21250, SEGI_21452, SEGI_21471, SEGI_22416, SEGI_22428, SEGI_22862, SEGI_22997, SEGI_23165, SEGI_24394, SEGI_24968, SEGI_26289, SEGI_26298, SEGI_26325, SEGI_27072, SEGI_27401, SEGI_27410, SEGI_27453, SEGI_27486, SEGI_27518, SEGI_27907, SEGI_28727,
SEGI_28941, SEGI_29259, SEGI_29738, SEGI_29856, SEGI_29974, SEGI_30107, SEGI_30581, SEGI_30801, SEGI_30815, SEGI_30819, SEGI_31053, SEGI_31068, SEGI_31892, SEGI_32156, SEGI_32175, SEGI_32257, SEGI_32734, SEGI_32738, SEGI_32944, SEGI_33008, SEGI_33379, SEGI_33749, SEGI_33838, SEGI_34211, SEGI_34392,
SEGI_34748, SEGI_34830, SEGI_35245, SEGI_35399, SEGI_35758, SEGI_36359, SEGI_36492, SEGI_36494, SEGI_36699, SEGI_36713, SEGI_37287, SEGI_37609, SEGI_37698, SEGI_38844, SEGI_38941, SEGI_39183, SEGI_39206, SEGI_39282, SEGI_39862, SEGI_40043, SEGI_40204, SEGI_40322, SEGI_40447, SEGI_40675, SEGI_40764,
SEGI_41185, SEGI_41359

VHP PPase family (5):
SEGI_23791, SEGI_16095, SEGI_21310, SEGI_28015, SEGI_39394

MapMan bin: Solute transport > primary active transport
Identifier: 24.1
Parent bin: Solute transport
Child terms with annotated genes: Solute transport > primary active transport > V-type ATPase complex (14); Solute transport > primary active transport > P-type ATPase superfamily (50); Solute transport > primary active transport > ABC superfamily (152); Solute transport > primary active transport > VHP PPase family (5)
